Chorismate biosynthesis in Leptotrichia shahii

Class: Metabolic intermediate biosynthesis. Proteins placed by automatic annotation (unreviewed entries).

Sub-pathway: chorismate from D-erythrose 4-phosphate and phosphoenolpyruvate
Step 2 of 7: 3-dehydroquinate synthase (EC 4.2.3.4). Genes: aroB (JCM16776_1573, A0A510JQ29)
  7-phospho-2-dehydro-3-deoxy-D-arabino-heptonate = 3-dehydroquinate + phosphate [RHEA:21968]
Step 3 of 7: 3-dehydroquinate dehydratase (EC 4.2.1.10). Genes: aroQ (JCM16776_1464, A0A510JPE4)
  3-dehydroquinate = 3-dehydroshikimate + H2O [RHEA:21096]
Step 4 of 7: shikimate dehydrogenase (NADP(+)) (EC 1.1.1.25). Genes: aroE (JCM16776_1459, A0A510JS10)
  shikimate + NADP(+) = 3-dehydroshikimate + NADPH + H(+) [RHEA:17737]
Step 5 of 7: shikimate kinase (EC 2.7.1.71). Genes: aroK (JCM16776_1463, A0A510JPD6)
  shikimate + ATP = 3-phosphoshikimate + ADP + H(+) [RHEA:13121]
Step 6 of 7: 3-phosphoshikimate 1-carboxyvinyltransferase (EC 2.5.1.19). Genes: aroA (JCM16776_1570, A0A510JUW2)
  3-phosphoshikimate + phosphoenolpyruvate = 5-O-(1-carboxyvinyl)-3-phosphoshikimate + phosphate [RHEA:21256]
Step 7 of 7: chorismate synthase (EC 4.2.3.5). Genes: aroC (JCM16776_1567, A0A510JPP6)
  5-O-(1-carboxyvinyl)-3-phosphoshikimate = chorismate + phosphate [RHEA:21020]
